JAK2: predicted functional interactions
Reactome functional interaction network. Organism: Homo sapiens.

- JAK2 has a predicted functional interaction (classifier score) with ALK (0.89), CDKN1B (0.93), EGFR (0.95), FGFR1 (0.90), HSP90AA1 (0.90), HSP90AB1 (0.89), IGF1R (0.95), INSR (0.92), PTK2B (0.91), SIRPA (0.92), STAM (0.93).